NAD de novo biosynthesis I (from aspartate)

Organism: Zea mays M162W
Source: MaizeGDB_E2P2_M162W E2P2 pathway table (computationally predicted pathway/genome database)

Reactions in order:
1. L-aspartate + dioxygen => H+ + 2-iminosuccinate + hydrogen peroxide (EC 1.4.3.16; L-ASPARTATE-OXID-RXN)
   enzyme: L-aspartate oxidase, encoded by Zm00033ab078360, Zm00033ab244730
2. 2-iminosuccinate + glycerone phosphate => quinolinate + 2 H2O + phosphate (EC 2.5.1.72; QUINOLINATE-SYNTHA-RXN)
   enzyme: quinolinate synthase, encoded by Zm00033ab136850
3. 5-phospho-α-D-ribose 1-diphosphate + quinolinate + 2 H+ => β-nicotinate D-ribonucleotide + diphosphate + CO2 (EC 2.4.2.19; QUINOPRIBOTRANS-RXN)
   enzyme: nicotinate-nucleotide diphosphorylase (carboxylating), encoded by Zm00033ab110040, Zm00033ab340250
4. β-nicotinate D-ribonucleotide + ATP + H+ => nicotinate adenine dinucleotide + diphosphate (EC 2.7.7.18; NICONUCADENYLYLTRAN-RXN)
   enzyme: nicotinate-nucleotide adenylyltransferase, encoded by Zm00033ab203600
5. ammonium + ATP + nicotinate adenine dinucleotide => H+ + AMP + diphosphate + NAD+ (EC 6.3.1.5; NAD-SYNTH-NH3-RXN)
   no enzyme is linked to this step in the database
6. ATP + nicotinate adenine dinucleotide + L-glutamine + H2O => H+ + L-glutamate + AMP + diphosphate + NAD+ (EC 6.3.5.1; NAD-SYNTH-GLN-RXN)
   enzyme: NAD(+) synthase (glutamine-hydrolyzing), encoded by Zm00033ab099830
   follows step 4

Genes (7): Zm00033ab078360, Zm00033ab244730, Zm00033ab136850, Zm00033ab110040, Zm00033ab340250, Zm00033ab203600, Zm00033ab099830

Identifier: PYRIDNUCSYN-PWY
Synonyms: nicotinamide adenine dinucleotide biosynthesis
Pathway class: NAD Biosynthesis
Evidence in the reference record: experimental

Summary (from the reference record of this pathway):
General background Nicotinamide adenine dinucleotide (NAD) and its phosphorylated derivative, nicotinamide adenine dinucleotide phosphate (NADP) are two of the most important coenzymes in redox reactions in the cell. Generally, NAD is involved in catabolic reactions, while NADP is involved in anabolic reactions. Because of the positive charge on the nitrogen atom in the nicotinamide ring, the oxidized forms of these compounds are often depicted as NAD+ and NADP+, respectively. Most oxidation reactions in cells are accomplished by the removal of hydrogen atoms. In reactions where NAD or NADP participate, two hydrogen atoms are typically removed from the substrate. During the reduction of NAD+ (or NADP+) the molecule acquires two electrons and one proton, while the second proton is released into the medium. Thus a typical reaction involving NAD is in the form: NAD+ + 2H -> NADH + H+ Additional roles for NAD in the cell have been suggested, including involvement in transcriptional regulation, longevity, and age-associated diseases. In yeast, it has been shown that NAD affects longevity and transcriptional silencing through the regulation of the Sir2p family of NAD-dependent deacetylases [PMID 12648681, 14724176]. NAD is synthesized via two major pathway families in both prokaryotic and eukaryotic systems; the de novo pathway, and the salvage pathway. About this pathway As a general rule, most prokaryotes utilize the aspartate de novo pathway, in which the nicotinate moiety of NAD is synthesized from aspartate [PMID 11153263], while in eukaryotes, the de novo pathway starts with tryptophan [PMID 12062417] (NAD de novo biosynthesis II (from tryptophan)). The first attempt to elucidate a procaryotic pathway to NAD was reported by Ortega and Brown in 1960 [PMID 13731310]. They implicated (incorrectly) glycerol and a dicarboxylic acid as precursors in the synthesis of the pyridine ring of NAD in E. coli. Subsequent work by Chandler et al. [PMID 4321550] established that L-aspartate is the dicarboxylic acid precursor. Suzuki et al., in 1973, established that the three carbon precursor is dihydroxyacetone phosphate (DHAP) and not glycerol [PMID 4351074]. In addition, Andreoli et al demonstrated that quinolinate was a key intermediate in this pathway [PMID 14013029]. Eventually it became clear that quinolinate is indeed a precursor, not only in this pathway, but in all known NAD biosynthetic pathways. In plants: In plants current evidence strongly supports the NAD biosynthetic route from L-aspartate. However, the finding of gene homologs encoding enzymes of the early steps in the kynurenine pathway (NAD de novo biosynthesis II (from tryptophan) in the genome sequence of rice (Oryza sativa) does not rule out this pathway in monocotyledones and remains to be further investigated [PMID 16698895] [PMID 14977569]. The genome of the dicotyledonous plant Arabidopsis thaliana contains homologs to all genes that encode enzymatic steps in the corresponding bacterial pathway (this pathway). Many of those homologous sequences are found in cDNA databases [PMID 14593172] which indicates their transcription and functional role as protein encoding genes. The first reaction is the conversion of L-aspartate to iminoaspartate catalyzed by the L-aspartate oxidase (AO). This enzyme has been partially purified from cotton [PMID 6338879]. The cDNA has also been isolated from Arabidopsis thaliana and its molecular function confirmed through functional complementation of L-aspartate oxidase deficient E. coli mutants (nadB-) [PMID 16698895]. It should be pointed out that the catalyzed reaction differs from the enzyme of the same name, assigned to EC 1.4.3.16, which deaminates L-aspartate forming oxaloacetate and NH3. Comparable to the L-aspartate oxidase of Arabidopsis thaliana the quinolinate synthase (QS) of this plant has been identified using a genomic approach. It could be demonstrated that the recombinant protein complemented quinolinate synthase deficient E. coli mutants (nadA-) as well as the embryo-lethal phenotype of the homozygous allele in Arabidopsis [PMID 16698895]. The third reaction in the early steps of NAD biosynthesis from L-aspartate is catalyzed by quinolinate phosphoribosyltransferase (QPRtase) which has been isolated and characterized from different plants [PMID 4422841] [PMID 11198422] [PMID 16698895]. The enzyme catalyzes the formation of nicotinate mononucleotide (NaMN) the first intermediate that is also a component of the NAD recycling cycle [PMID 16714307]. The activity of the last two enzymes of the pathway, nicotinic-acid mononucleotide adenylyltransferase (NaMN-AT) and NAD synthase (NAD-S) has been determined in tobacco. For Arabidopsis thaliana those enzymes have been shown to exist as homologs in the genome, each of them encoded by a single gene [PMID 16698895] [PMID 14977569] but their biochemical function remains to be confirmed.
